Pancreatic secretion - Acinonyx jubatus (cheetah)
KEGG pathway aju04972
Organism: Acinonyx jubatus (cheetah) (Eukaryotes > Animals > Mammals > Carnivora)
Genes are placed on KEGG's reference pathway by orthology. The organism may not use every step.
Class: Organismal Systems > Digestive system

[Interactions and regulation (reference wiring, genes placed by orthology)]
  Acetylcholine activates CHRM3.
  CHRM3 activates GNAQ.
  GNAQ activates PLCB2 group (PLCB2, PLCB4, PLCB1, PLCB3).
  PLCB2 group activates Diacylglycerol and D-myo-Inositol 1,4,5-trisphosphate.
  Diacylglycerol activates PRKCA/PRKCB/PRKCG.
  D-myo-Inositol 1,4,5-trisphosphate activates ITPR1/ITPR2/ITPR3.
  CCK is linked to CCKAR (relation type not given).
  CCKAR activates GNAQ.
  CCKAR indirectly activates CD38/BST1.
  CD38/BST1 activates Cyclic ADP-ribose and Nicotinic acid adenine dinucleotide phosphate.
  Cyclic ADP-ribose activates RYR2.
  Nicotinic acid adenine dinucleotide phosphate activates TPCN2.
  Calcium cation acts indirectly on KCNQ1.
  Calcium cation activates CLCA1 group (CLCA1, CLCA2, CLCA4, 106973313 [CLCA3_4]) and KCNMA1.
  Calcium cation activates RYR2.
  SCT is linked to SCTR (relation type not given).
  SCTR activates 106969924 [GNAS]/106969942 [GNAS].
  106969924 [GNAS]/106969942 [GNAS] activates ADCY1 group (ADCY1, ADCY2, ADCY3, ADCY4, ADCY5, ADCY6, ADCY7, ADCY8, ADCY9).
  ADCY1 group activates 3',5'-Cyclic AMP.
  3',5'-Cyclic AMP indirectly activates KCNMA1 and CFTR.

[Genes]
  106970474: group 10 secretory phospholipase A2 [K01047; EC 3.1.1.4]
  PLA2G12B (106970962): group XIIB secretory phospholipase A2-like protein isoform X1 [K01047; EC 3.1.1.4]
  PLA2G1B (106971639): phospholipase A2 [K01047; EC 3.1.1.4]
  PLA2G3 (106983315): group 3 secretory phospholipase A2 isoform X1 [K01047; EC 3.1.1.4]
  PLA2G2F (106983383): group IIF secretory phospholipase A2 [K01047; EC 3.1.1.4]
  PLA2G5 (106983396): phospholipase A2 group V isoform X2 [K01047; EC 3.1.1.4]
  106983397: group IIE secretory phospholipase A2 [K01047; EC 3.1.1.4]
  PLA2G2C (106988000): putative inactive group IIC secretory phospholipase A2 [K01047; EC 3.1.1.4]
  PLA2G2D (113599506): group IID secretory phospholipase A2 [K01047; EC 3.1.1.4]
  AMY2B (106966982): alpha-amylase 2B [K01176; EC 3.2.1.1]
  CD38 (106975653): ADP-ribosyl cyclase/cyclic ADP-ribose hydrolase 1 isoform X1 [K01242; EC 3.2.2.6, 2.4.99.20]
  CPB1 (106975221): carboxypeptidase B [K01291; EC 3.4.17.2]
  CPA2 (106973910): carboxypeptidase A2 [K01298; EC 3.4.17.15]
  CPB2 (106972009): carboxypeptidase B2 [K01300; EC 3.4.17.20]
  106989659: chymotrypsinogen B-like [K01310; EC 3.4.21.1]
  106989660: chymotrypsinogen B [K01310; EC 3.4.21.1]
  106989661: chymotrypsinogen 2 [K01310; EC 3.4.21.1]
  106970422: serine protease 1 [K01312; EC 3.4.21.4]
  PRSS2 (106986545): trypsin-2 isoform X2 [K01312; EC 3.4.21.4]
  106977605: chymotrypsin-like elastase family member 3B isoform X1 [K01345; EC 3.4.21.70]
  FXYD2 (106966269): sodium/potassium-transporting ATPase subunit gamma isoform X2 [K01538]
  ATP1A1 (106969643): sodium/potassium-transporting ATPase subunit alpha-1 [K01539; EC 7.2.2.13]
  106978517: sodium/potassium-transporting ATPase subunit alpha-4 isoform X1 [K01539; EC 7.2.2.13]
  ATP1A2 (106985576): sodium/potassium-transporting ATPase subunit alpha-2 [K01539; EC 7.2.2.13]
  ATP1A3 (106987698): sodium/potassium-transporting ATPase subunit alpha-3 isoform X1 [K01539; EC 7.2.2.13]
  ATP1B1 (106966210): sodium/potassium-transporting ATPase subunit beta [K01540]
  ATP1B2 (106972503): sodium/potassium-transporting ATPase subunit beta [K01540]
  ATP1B3 (106981973): sodium/potassium-transporting ATPase subunit beta [K01540]
  ATP1B4 (106986116): sodium/potassium-transporting ATPase subunit beta [K01540]
  PRKCA (106975306): protein kinase C alpha type isoform X1 [K02677; EC 2.7.11.13]
  CHRM3 (106982521): muscarinic acetylcholine receptor M3 [K04131]
  CCKAR (106975102): cholecystokinin receptor type A isoform X2 [K04194]
  RAP1A (106969628): Ras-related protein Rap-1A [K04353]
  RAC1 (106982604): ras-related C3 botulinum toxin substrate 1 isoform X2 [K04392]
  RHOA (106979239): transforming protein RhoA [K04513]
  SCTR (106966426): secretin receptor isoform X1 [K04588]
  106969924: neuroendocrine secretory protein 55 [K04632]
  106969942: guanine nucleotide-binding protein G(s) subunit alpha isoform X1 [K04632]
  GNAQ (106975317): guanine nucleotide-binding protein G(q) subunit alpha [K04634]
  KCNQ1 (106982851): potassium voltage-gated channel subfamily KQT member 1 isoform X1 [K04926]
  KCNMA1 (106969710): potassium large conductance calcium-activated channel subfamily M alpha member 1 [K04936]
  ITPR1 (106978946): inositol 1,4,5-triphosphate receptor type 1 [K04958]
  ITPR2 (106968786): inositol 1,4,5-triphosphate receptor type 2 [K04959]
  ITPR3 (106976077): inositol 1,4,5-triphosphate receptor type 3 [K04960]
  RYR2 (106987226): ryanodine receptor 2 [K04962]
  TRPC1 (106982268): short transient receptor potential channel 1 isoform X7 [K04964]
  CLCA1 (106973315): calcium-activated chloride channel regulator 1 [K05027]
  CLCA2 (106973316): calcium-activated chloride channel regulator 2 isoform X1 [K05028]
  CLCA4 (106973307): LOW QUALITY PROTEIN: calcium-activated chloride channel regulator 4 [K05030]
  106973313: calcium-activated chloride channel regulator 1-like [K05030]
  CFTR (106970664): cystic fibrosis transmembrane conductance regulator isoform X1 [K05031; EC 5.6.1.6]
  CCK (106966668): cholecystokinin [K05226]
  SCT (113596788): secretin [K05263]
  SLC9A1 (106977548): solute carrier family 9 (sodium/hydrogen exchanger), member 1 [K05742]
  ATP2B4 (106970793): plasma membrane calcium-transporting ATPase 4 isoform X3 [K05850; EC 7.2.2.10]
  ATP2B2 (106972378): plasma membrane calcium-transporting ATPase 2 isoform X1 [K05850; EC 7.2.2.10]
  ATP2B1 (106976608): plasma membrane calcium-transporting ATPase 1 isoform X1 [K05850; EC 7.2.2.10]
  ATP2B3 (106978648): plasma membrane calcium-transporting ATPase 3 isoform X1 [K05850; EC 7.2.2.10]
  ATP2A1 (106966172): LOW QUALITY PROTEIN: sarcoplasmic/endoplasmic reticulum calcium ATPase 1 [K05853; EC 7.2.2.10]
  ATP2A2 (106967538): sarcoplasmic/endoplasmic reticulum calcium ATPase 2 [K05853; EC 7.2.2.10]
  ATP2A3 (106987362): sarcoplasmic/endoplasmic reticulum calcium ATPase 3 isoform X1 [K05853; EC 7.2.2.10]
  PLCB2 (106968579): 1-phosphatidylinositol 4,5-bisphosphate phosphodiesterase beta-2 isoform X1 [K05858; EC 3.1.4.11]
  PLCB4 (106976431): 1-phosphatidylinositol 4,5-bisphosphate phosphodiesterase beta-4 isoform X1 [K05858; EC 3.1.4.11]
  PLCB1 (106976432): 1-phosphatidylinositol 4,5-bisphosphate phosphodiesterase beta-1 isoform X1 [K05858; EC 3.1.4.11]
  PLCB3 (106981698): 1-phosphatidylinositol 4,5-bisphosphate phosphodiesterase beta-3 isoform X1 [K05858; EC 3.1.4.11]
  RAP1B (106966345): ras-related protein Rap-1b [K07836]
  RAB3D (106983940): ras-related protein Rab-3D [K07884]
  RAB27B (106981248): ras-related protein Rab-27B isoform X1 [K07886]
  RAB8A (106985924): ras-related protein Rab-8A [K07901]
  RAB11A (106980240): ras-related protein Rab-11A [K07904]
  ADCY1 (106968223): adenylate cyclase type 1 [K08041; EC 4.6.1.1]
  ADCY2 (106971248): adenylate cyclase type 2 isoform X1 [K08042; EC 4.6.1.1]
  ADCY3 (106989109): adenylate cyclase type 3 isoform X1 [K08043; EC 4.6.1.1]
  ADCY4 (106987869): adenylate cyclase type 4 isoform X5 [K08044; EC 4.6.1.1]
  ADCY5 (106984082): adenylate cyclase type 5 isoform X1 [K08045; EC 4.6.1.1]
  ADCY6 (106969297): adenylate cyclase type 6 isoform X1 [K08046; EC 4.6.1.1]
  ADCY7 (106985835): adenylate cyclase type 7 isoform X4 [K08047; EC 4.6.1.1]
  ADCY8 (106976879): adenylate cyclase type 8 isoform X1 [K08048; EC 4.6.1.1]
  ADCY9 (106978803): adenylate cyclase type 9 [K08049; EC 4.6.1.1]
  CPA1 (106973908): carboxypeptidase A1 isoform X1 [K08779; EC 3.4.17.1]
  CPA3 (106975220): mast cell carboxypeptidase A [K08780; EC 3.4.17.1]
  CTRL (106971849): chymotrypsin-like protease CTRL-1 [K09632; EC 3.4.21.-]
  SLC12A2 (106970727): solute carrier family 12 (sodium/potassium/chloride transporter), member 2 [K10951]
  CEL (106985323): bile salt-activated lipase [K12298; EC 3.1.1.3, 3.1.1.13]
  SLC4A4 (106983688): electrogenic sodium bicarbonate cotransporter 1 isoform X1 [K13575]
  SLC4A2 (106969575): solute carrier family 4 (anion exchanger), member 2 [K13855]
  PNLIP (106974114): pancreatic triacylglycerol lipase [K14073; EC 3.1.1.3]
  PNLIPRP1 (106974115): inactive pancreatic lipase-related protein 1 [K14074; EC 3.1.1.3]
  106974106: LOW QUALITY PROTEIN: pancreatic lipase-related protein 2-like [K14075; EC 3.1.1.3]
  TPCN2 (106971083): two pore calcium channel protein 2 [K14077]
  SLC26A3 (106980657): solute carrier family 26 (chloride anion exchanger), member 3 [K14078]
  BST1 (106975627): ADP-ribosyl cyclase/cyclic ADP-ribose hydrolase 2 isoform X1 [K18152; EC 3.2.2.6, 2.4.99.20]
  CA2 (106982309): carbonic anhydrase 2 [K18245; EC 4.2.1.1]
  PRKCB (106970449): protein kinase C beta type isoform X1 [K19662; EC 2.7.11.13]
  PRKCG (106980855): protein kinase C gamma type isoform X1 [K19663; EC 2.7.11.13]
